S-adenosyl-L-methionine biosynthesis in Stentor coeruleus

Class: Amino-acid biosynthesis. Proteins placed by automatic annotation (unreviewed entries).

Sub-pathway: S-adenosyl-L-methionine from L-methionine
Step 1 of 1: methionine adenosyltransferase (EC 2.5.1.6). Genes: SteCoe_32093 (A0A1R2B072), SteCoe_27442 (A0A1R2BB25), SteCoe_17575 (A0A1R2BYM6), SteCoe_11235 (A0A1R2CDJ6)
  L-methionine + ATP + H2O = S-adenosyl-L-methionine + phosphate + diphosphate [RHEA:21080]
